Organism: Talaromyces amestolkiae. Proteins placed by automatic annotation (unreviewed entries).

Other members. Genes: BHQ10_005518 (A0A364L133), BHQ10_005575 (A0A364L171)

Pathway: protein neddylation (protein modification) in Talaromyces amestolkiae.
